superpathway of carotenoid biosynthesis in plants

Organism: Micromonas pusilla CCMP1545
Source: MpusillaCyc enzyme list, placed on PMN pathways by enzyme name (computationally predicted pathway/genome database)

Identifier: CAROTENOID-PWY
Pathway class: Carotenoid Biosynthesis
Sub-pathways: violaxanthin, antheraxanthin and zeaxanthin interconversion; trans-lycopene biosynthesis II (oxygenic phototrophs and green sulfur bacteria); zeaxanthin biosynthesis
Linked pathways: geranylgeranyl diphosphate -> geranylgeranyl diphosphate biosynthesis; δ-carotene -> lactucaxanthin biosynthesis; trans-neoxanthin -> abscisic acid biosynthesis
Evidence in the reference record: computational

Summary (from the reference record of this pathway):
General information: Carotenoids with cyclic ends are integral constituents of plants, algae and cyanobacteria photosynthetic reaction centers. Animals, including humans, cannot synthesize carotenoids, although they are an essential source of retinoids and vitamin A. These isoprenoids pigments are lipid-soluble and are involved in a variety of functions including: protection against photooxidative stress through energy-dissipation of excess light absorbed by the antenna pigments; light-harvest for photosynthesis; the prominent lutein, as well as zeaxanthin, are involved in the reduction of cataract and macular degeneration; others are exploited as coloring agents in flowers and fruits to attract pollinators (and in industry as food colorant) and agents of seed dispersal; finally they are precursors for the plant growth hormone abscisic acid and vitamin A (for a succinct review of the applications of carotenoids, see [PMID 15012246]). Carotenoids are C40 isoprenoids which consist of eight isoprene units and can be divided in two major groups: carotene and xanthophylls. Carotenes are linear or cyclized hydrocarbons such as lycopene, α-carotene and β-carotene. Xanthophylls are oxygenated derivatives (epoxy, keto or hydroxyl groups) of carotenes; for example: lutein, zeaxanthin. The carotenoid composition varies from species to species; the concentration and composition of xanthophylls are affected by light intensity and the accumulation of specific carotenoids in fruit and flower chromoplasts is a highly, developmentally regulated process [PMID 12232210, 8485401]. Important carotenoids variations are observed during fruit ripening (for review, see [PMID 10205893]). Higher plant chloroplasts typically accumulate lutein, β-carotene, violaxanthin and neoxanthin in the thylakoid membrane-bound photosystems [PMID 1885603]. β-Carotene is generally found in the reaction center where it plays a critical photoprotective role by quenching triplet chlorophyll and singlet oxygen, and can undergo rapid degradation during photooxidation. Adjacent to the reaction centers, in the core complex proteins, β-carotene and lutein can be found [PMID 1885603, 8444169]. Finally, the surrounding antenna complexes contain xanthophylls (lutein, violaxanthin and neoxanthin) [PMID 1885603, 8444169]. In the chromoplasts of ripening fruits and flower petals, and in the chloroplasts of senescing leaves, the carotenoids are found in membranes or in oil bodies or other structures within the stroma. This pathway: The carotenoid pigments are synthesized in the plastids of plants where it is derived from the pathways of isoprenoid biosynthesis (for review, see [PMID 15012246]). More specifically, the first committed step of carotenoid biosynthesis is that of the formation of phytoene from geranylgeranyl diphosphate, obtained from the superpathway of geranylgeranyl diphosphate biosynthesis II (via MEP). This conversion is in fact a two-step reaction catalyzed by the enzyme phytoene synthase. Phytoene then undergoes a series of four desaturation reactions leading to the formation of all-trans-lycopene via all-trans phytofluene, all-trans-ζ-carotene, all-trans neurosporene. Although the desaturation steps use all-trans compounds in bacteria, plants accumulate small amounts of cis-carotenes indicative of additional cis-to-trans isomerization steps (see note below). An important branch-point in the biosynthesis of carotenoids lies in the cyclization of the linear, pink all-trans-lycopene into carotenes with all-β-, all-ε- or mixed β and ε rings. Carotenoids with two ε rings are, however, rarely observed in plants and algae, and, when detected, are usually found in trace amounts; lettuce is a rare example of plants known to accumulate substantial amounts of bicyclic ε ring carotenoids (see lactucaxanthin biosynthesis). The cyclization reaction are catalyzed by lycopene β- or ε-cyclases. These cyclases all share an amino acid sequence signature that is conserved in those enzymes and binds dinucleotides such as FAD and NADP [PMID 8837512], but otherwise share little resemblance. The formation of α-carotene from lycopene is likely to proceed by the addition of a β-ring to δ-carotene. The alternative route (addition of an ε-ring to γ-carotene) appears unlikely as the ε-cyclase does not seem to be able to add a second ε ring to the monocyclic δ-carotene [PMID 8837512]. Finally, the carotenes are oxygenated in various ways (hydroxylation, epoxydation, de-epoxidation) to form xanthophylls which comprise most of the carotenoid pigments in the thylakoid membrane of plants. Hydroxylations play an important role in the oxygenation of carotenes and are catalyzed by hydroxylases acting specifically onto β or ε rings. It has been postulated that the regulation of ε-cyclase, possibly through control of gene expression, determines xanthophylls composition in leaves and other plant tissues, since its products (δ-carotene) is destined to the α-carotene branch [PMID 10205893]. In photosynthetic tissues, carotenoids generally occur as their stable trans configuration. For neoxanthin, however, it would appear that the 9'-cis isomer: 9'-cis-neoxanthin, is favored in photosynthetic tissues, while trans-neoxanthin preferentially accumulates in non-photosynthetic plant tissues or plants grown in the dark or under low light conditions [PMID 11029576]. It has been postulated that a Δ9'-neoxanthin isomerase may exist in spinach [PMID 10725601]; moreover, while both isomers were detected during the characterization of the tomato neoxanthin synthase, the authors deemed the isomerization unlikely to be due to the activity of the enzyme per se [PMID 11029576]. Important note on cis-to-trans isomerization for plants carotenoid biosynthesis: The carotenoid biosynthesis pathway is shown here with all its compounds in their trans configuration. Recent data suggests, however, that carotenoid biosynthesis in plants proceeds via the cis-to-trans isomerization of various carotenes during the desaturation process [PMID 11884678, 11884677, 15557094]. A number of plant enzyme with carotenoid isomerase activity have been described that can catalyze various cis-to-trans isomerization reactions exemplified by: prolycopene => all-trans-lycopene.

Reactions in order:
[trans-lycopene biosynthesis II (oxygenic phototrophs and green sulfur bacteria)]
1. 2 geranylgeranyl diphosphate => prephytoene diphosphate + diphosphate (EC 2.5.1.32; 2.5.1.32-RXN)
   no enzyme is linked to this step in the database
2. prephytoene diphosphate => 15-cis-phytoene + diphosphate (EC 2.5.1.32; RXNARA-8002)
   no enzyme is linked to this step in the database
3. 15-cis-phytoene + a plastoquinone => 15,9'-di-cis-phytofluene + a plastoquinol (RXN-12243)
   enzyme: 15-cis phytoene desaturase, encoded by MICPUC2.GENEWISE1PLUS.C_10302, MICPUC2.EUGENE.0000130192
   enzyme: 15-cis-phytoene desaturase, encoded by MICPUC2.GENEWISE1PLUS.C_130148, PM.C_1_T10426, MICPUC2.PG.C_160006
4. 15,9'-di-cis-phytofluene + a plastoquinone => 9,15,9'-tri-cis-ζ-carotene + a plastoquinol (RXN-12244)
   enzyme: 15-cis phytoene desaturase, encoded by MICPUC2.GENEWISE1PLUS.C_10302, MICPUC2.EUGENE.0000130192
   enzyme: 15-cis-phytoene desaturase, encoded by MICPUC2.GENEWISE1PLUS.C_130148, PM.C_1_T10426, MICPUC2.PG.C_160006
5. 9,15,9'-tri-cis-ζ-carotene <=> 9,9'-di-cis-ζ-carotene (EC 5.2.1.12; RXN-11354; spontaneous)
6. 9,9'-di-cis-ζ-carotene + an electron-transfer quinone => 7,9,9'-cis-neurosporene + an electron-transfer quinol (RXN-11356)
   no enzyme is linked to this step in the database
7. 7,9,9'-cis-neurosporene + an electron-transfer quinone => prolycopene + an electron-transfer quinol (RXN-11357)
   no enzyme is linked to this step in the database
8. prolycopene => all-trans-lycopene (EC 5.2.1.13; RXN-8042)
   enzyme: prolycopene isomerase, encoded by MICPUC2.PG.C_SCAFFOLD_15000113, E_GW1.1.1545.1, MICPUC2.GENEWISE1PLUS.C_10065, MICPUC2.EUGENE.0000010243
[β-carotene biosynthesis]
9. all-trans-lycopene => γ-carotene (EC 5.5.1.19; RXN1F-150)
10. γ-carotene => β-carotene (EC 5.5.1.19; RXN1F-151)
[zeaxanthin biosynthesis]
11. β-carotene + dioxygen + 2 reduced ferredoxin [iron-sulfur] cluster + 2 H+ => β-cryptoxanthin + H2O + 2 oxidized ferredoxin [iron-sulfur] cluster (EC 1.14.99.-; RXN-8025)
   enzyme: Beta-carotene 3-hydroxylase, encoded by MICPUC2.PG.C_SCAFFOLD_1000351
12. β-cryptoxanthin + dioxygen + 2 reduced ferredoxin [iron-sulfur] cluster + 2 H+ => zeaxanthin + H2O + 2 oxidized ferredoxin [iron-sulfur] cluster (EC 1.14.99.-; RXN-8026)
   no enzyme is linked to this step in the database
[violaxanthin, antheraxanthin and zeaxanthin interconversion]
13. H+ + antheraxanthin + L-ascorbate => zeaxanthin + dehydroascorbate + H2O (EC 1.10.99.3; RXN-7985)
   enzyme: violaxanthin de-epoxidase, encoded by MICPUC2.EUGENE.0000040380, MICPUC2.EUGENE.0000090092
   follows step 14
14. zeaxanthin + 2 reduced ferredoxin [iron-sulfur] cluster + 2 H+ + dioxygen => antheraxanthin + 2 oxidized ferredoxin [iron-sulfur] cluster + H2O (EC 1.14.13.90; RXN-7978)
   enzyme: zeaxanthin epoxidase, encoded by GENEWISE1PLUS.C_2_T20408, MICPUC2.PG.C_140254, MICPUC2.PG.C_SCAFFOLD_9000013, MICPUC2.E_GW1.9.86.1, E_GW1.8.555.1
15. H+ + violaxanthin + L-ascorbate => antheraxanthin + dehydroascorbate + H2O (EC 1.10.99.3; RXN-7984)
   enzyme: violaxanthin de-epoxidase, encoded by MICPUC2.EUGENE.0000040380, MICPUC2.EUGENE.0000090092
   follows step 16
16. antheraxanthin + 2 reduced ferredoxin [iron-sulfur] cluster + 2 H+ + dioxygen => violaxanthin + 2 oxidized ferredoxin [iron-sulfur] cluster + H2O (EC 1.14.13.90; RXN-7979)
   enzyme: antheraxanthin epoxidase, encoded by GENEWISE1PLUS.C_2_T20408, MICPUC2.PG.C_140254, MICPUC2.PG.C_SCAFFOLD_9000013, MICPUC2.E_GW1.9.86.1, E_GW1.8.555.1
   follows step 14
[α-carotene biosynthesis]
17. all-trans-lycopene => δ-carotene (EC 5.5.1.18; RXN1F-147)
[lutein biosynthesis]
18. δ-carotene => α-carotene (EC 5.5.1.19; RXN1F-148)
19. H+ + α-carotene + NADPH + dioxygen => zeinoxanthin + NADP+ + H2O (EC 1.14.99; RXN-5961)
20. zeinoxanthin + a reduced [NADPH-hemoprotein reductase] + dioxygen => lutein + an oxidized [NADPH-hemoprotein reductase] + H2O (EC 1.14.14.158; RXN-5962)

Genes (17): MICPUC2.GENEWISE1PLUS.C_10302, MICPUC2.GENEWISE1PLUS.C_130148, PM.C_1_T10426, MICPUC2.PG.C_160006, MICPUC2.EUGENE.0000130192, MICPUC2.PG.C_SCAFFOLD_15000113, E_GW1.1.1545.1, MICPUC2.GENEWISE1PLUS.C_10065, MICPUC2.EUGENE.0000010243, MICPUC2.PG.C_SCAFFOLD_1000351, MICPUC2.EUGENE.0000040380, MICPUC2.EUGENE.0000090092, GENEWISE1PLUS.C_2_T20408, MICPUC2.PG.C_140254, MICPUC2.PG.C_SCAFFOLD_9000013, MICPUC2.E_GW1.9.86.1, E_GW1.8.555.1
